# Vesicle trafficking > post-Golgi trafficking > vesicle tethering > HOPS/CORVET tethering complexes > component VPS33

Organism: Marchantia polymorpha
Source: MapMan bin assignment (PLAZA 5.0)

Genes assigned to this bin (1):
- Mapoly0054s0015

Identifier: 22.3.4.9.4
Parent bin: Vesicle trafficking > post-Golgi trafficking > vesicle tethering > HOPS/CORVET tethering complexes
